Glycine, serine and threonine metabolism in Mycobacterium celatum
Subsystem of 28045.6 (emmamglass/ProbioticsAndWomensHealth), a genome-scale metabolic model of Mycobacterium celatum. It holds 30 reactions and 48 genes.
The model file names no subsystems; reactions are grouped by the subsystem or pathway that their identifiers have in BiGG, VMH, KEGG or MetaCyc, so a group may be only a fragment of its pathway.
Gene identifiers with a prefix, such as mxe:MYXE_11860, appear to be sequence matches in KEGG and can belong to other species.

- 2-Oxoglutarate + phosphoserine ⇌ L-Glutamate + 3-Phosphonooxypyruvate in the cytosol. 3Php Transaminase (EC 2.6.1.52), encoded by mxe:MYXE_11860.
- NAD + 3-Phosphoglycerate ⇌ NADH + H+ + 3-Phosphonooxypyruvate in the cytosol. Phosphoglycerate Dehydrogenase (EC 1.1.1.95), encoded by mnv:MNVI_31350 or tgr:Tgr7_1472 or mhd:Marky_1168 or mxe:MYXE_39470.
- Creatine + H2O → Urea + Sarcosine in the cytosol. Creatine amidinohydrolase (EC 3.5.3.3), encoded by ppru:FDP22_19585 or geh:HYN69_00620.
- H2O + O2 + Sarcosine → H2O2 + Glycine + Formaldehyde in the cytosol. SARCOX-RXN (EC 1.5.3.1), encoded by mnv:MNVI_42160.
- L-Serine + Tetrahydrofolate ⇌ 5-10-Methylenetetrahydrofolate + H2O + Glycine in the cytosol. 5,10-Methylenetetrahydrofolate:glycine hydroxymethyltransferase (EC 2.1.2.1), encoded by mnv:MNVI_06270.
- Glycine + H+ + Lipoylprotein ⇌ S-Aminomethyldihydrolipoylprotein + CO2 in the cytosol. Glycine-Cleavage Complex (Lipoylprotein), Mitochondrial (EC 1.4.4.2), encoded by mit:OCO_27160.
- Tetrahydrofolate + S-Aminomethyldihydrolipoylprotein ⇌ NH3 + 5-10-Methylenetetrahydrofolate + Dihydrolipolprotein in the cytosol. S-Aminomethyldihydrolipoylprotein:(6S)-Tetrahydrofolate Aminomethyltransferase (Ammonia-Forming) (EC 2.1.2.10), encoded by mnv:MNVI_44430 or mmas:MYMAC_006077.
- Dihydrolipolprotein + NAD ⇌ Lipoylprotein + NADH + H+ in the cytosol. dihydrolipoylprotein:NAD+ oxidoreductase (EC 1.8.1.4), encoded by pkc:PKB_2851 or mnv:MNVI_22580 or des:DSOUD_2790 or lne:FZC33_33195 or cap:CLDAP_39200 or abae:CL176_03720.
- L-Allothreonine ⇌ Glycine + Acetaldehyde in the cytosol. Rxn0-5234.M.Chlamyexp.L-Allo-Threonine (EC 4.1.2.48, 4.1.2.49, 4.1.2.5), encoded by bge:BC1002_3429.
- L-Threonine ⇌ Glycine + Acetaldehyde in the cytosol. Threonine Aldolase (EC 4.1.2.5), encoded by bge:BC1002_3429.
- Ectoine + H2O ⇌ (2S)-2-acetamido-4-aminobutanoate in the cytosol. R09800 (EC 3.5.4.44), encoded by msm:MSMEG_2494 or hco:LOKO_00473 or keb:GXN75_13265.
- L-Homoserine + ATP → O-Phospho-L-homoserine + ADP + H+ in the cytosol. ATP:L-homoserine O-phosphotransferase (EC 2.7.1.39), encoded by mxe:MYXE_16210.
- H2O + O-Phospho-L-homoserine → Phosphate + L-Threonine in the cytosol. O-Phospho-L-homoserine phospho-lyase (adding water) (EC 4.2.3.1, 4.2.99.2), encoded by mshg:MSG_03680.
- L-Threonine → NH3 + 2-Oxobutyrate in the cytosol. L-serine dehydratase (EC 4.3.1.19), encoded by mnv:MNVI_38290.
- Aminoacetone + H2O + O2 → NH3 + H2O2 + 2-Oxopropanal in the cytosol. Aminoacetone:Oxygen Oxidoreductase(Deaminating) (EC 1.4.3.21, 1.4.3.4), encoded by nod:FOH10_20470 or mnv:MNVI_29050.
- H2O + phosphoserine → Phosphate + L-Serine in the cytosol. L-O-Phosphoserine phosphohydrolase (EC 3.1.3.3), encoded by mnv:MNVI_30680.
- L-Serine → NH3 + Pyruvate in the cytosol. L-Serine Ammonia-Lyase (EC 4.2.1.13, 4.3.1.17, 4.3.1.19), encoded by mnv:MNVI_38290.
- L-Serine + Indoleglycerol phosphate ⇌ H2O + L-Tryptophan + Glyceraldehyde3-phosphate in the cytosol. Tryptophan Synthase (EC 4.2.1.20), encoded by mxe:MYXE_27510 or mxe:MYXE_27520.
- L-Serine + H+ + H2S ⇌ H2O + L-Cysteine in the cytosol. L-Serine Hydro-Lyase (Adding Hydrogen Sulfide, L-Cysteine-Forming) (EC 4.2.1.22), encoded by mnv:MNVI_06440.
- L-Serine + Homocysteine ⇌ (2R)-2-azaniumyl-4-{[(2R)-2-azaniumyl-2-carboxylatoethyl]sulfanyl}butanoate + H2O in the cytosol. CYSTATHIONINE-BETA-SYNTHASE-RXN (EC 4.2.1.22), encoded by mnv:MNVI_06440.
- L-Serine + CDP-diacylglycerol ⇌ CMP + H+ + ps_BS in the cytosol. Cdp-Diacylglycerol:L-Serine 3-Phosphatidyltransferase (EC 2.7.8.8), encoded by mnv:MNVI_22320.
- O2 + 2 H+ + Choline + 2 Reducedferredoxin ⇌ 2 H2O + Betaine aldehyde + 2 Oxidizedferredoxin in the cytosol. choline,reduced-ferredoxin:oxygen oxidoreductase (EC 1.14.15.7), encoded by mav:MAV_5278 or mvq:MYVA_5444 or mcb:Mycch_1228 or mxe:MYXE_34980.
- Betaine aldehyde + H2O + NAD ⇌ BET + NADH + 2 H+ in the cytosol. Betaine-Aldehyde Dehydrogenase (EC 1.2.1.8), encoded by aua:M673_09335 or azc:AZC_1184 or star:G3545_24405 or anc:GBB76_09075 or bbar:RHAL1_02307 or hdi:HDIA_4710.
- H2O + NADP + Betaine aldehyde ⇌ NADPH + 2 H+ + BET in the cytosol. P-Cumic Alcohol:Nadp+ Oxidoreductase (EC 1.2.1.8), encoded by aua:M673_09335 or azc:AZC_1184 or star:G3545_24405 or anc:GBB76_09075 or bbar:RHAL1_02307 or hdi:HDIA_4710.
- ATP + L-Aspartate ⇌ ADP + 4-Phospho-L-aspartate in the cytosol. Aspartate Kinase (EC 2.7.2.4), encoded by mxe:MYXE_03540.
- 4-Phospho-L-aspartate + NADPH + H+ ⇌ L-Aspartate4-semialdehyde + NADP + Phosphate in the cytosol. Aspartate-Semialdehyde Dehydrogenase (EC 1.2.1.11), encoded by mnv:MNVI_14110 or kci:CKCE_0405.
- NAD + L-Homoserine ⇌ NADH + H+ + L-Aspartate4-semialdehyde in the cytosol. Homoserine Dehydrogenase (EC 1.1.1.3), encoded by mfj:MFLOJ_49890.
- NADP + L-Homoserine ⇌ NADPH + H+ + L-Aspartate4-semialdehyde in the cytosol. Homoserine Dehydrogenase (EC 1.1.1.3), encoded by mfj:MFLOJ_49890.
- O2 + 2-Oxoglutarate + Ectoine → 5-Hydroxyectoine + CO2 + Succinate in the cytosol. rxn07840 (EC 1.14.11.-, 1.14.11.55), encoded by srj:SRO_0437.
- NAD + Glycerate ⇌ Hydroxypyruvate + NADH + H+ in the cytosol. D-Glycerate Dehydrogenase (EC 1.1.1.26, 1.1.1.29, 1.1.1.81), encoded by mfj:MFLOJ_30330.

Genes: mxe:MYXE_11860, mnv:MNVI_14110, kci:CKCE_0405, mnv:MNVI_06270, ppru:FDP22_19585, geh:HYN69_00620, pkc:PKB_2851, mnv:MNVI_22580, des:DSOUD_2790, lne:FZC33_33195, cap:CLDAP_39200, abae:CL176_03720, mnv:MNVI_38290, mit:OCO_27160, aua:M673_09335, azc:AZC_1184, star:G3545_24405, anc:GBB76_09075, bbar:RHAL1_02307, hdi:HDIA_4710, msm:MSMEG_2494, hco:LOKO_00473, keb:GXN75_13265, bge:BC1002_3429, mxe:MYXE_16210, nod:FOH10_20470, mnv:MNVI_29050, mnv:MNVI_30680, mnv:MNVI_31350, tgr:Tgr7_1472, mhd:Marky_1168, mxe:MYXE_39470, mav:MAV_5278, mvq:MYVA_5444, mcb:Mycch_1228, mxe:MYXE_34980, mxe:MYXE_03540, mnv:MNVI_44430, mmas:MYMAC_006077, mxe:MYXE_27510, mxe:MYXE_27520, mnv:MNVI_06440, mnv:MNVI_22320, srj:SRO_0437, mfj:MFLOJ_30330, mnv:MNVI_42160, mfj:MFLOJ_49890, mshg:MSG_03680